Pentose phosphate pathway in Chlamydia gallinacea 08 1274 3
Subsystem of EMBL GEMs Chlamydia gallinacea 08 1274 3, a genome-scale metabolic model of Chlamydia gallinacea 08 1274 3. It holds 10 reactions and 8 genes.
The model file names no subsystems; reactions are grouped by the subsystem or pathway that their identifiers have in BiGG, VMH, KEGG or MetaCyc, so a group may be only a fragment of its pathway.

- D-Glucose 6-phosphate + Nicotinamide adenine dinucleotide phosphate <=> 6-phospho-D-glucono-1,5-lactone + H+ + Nicotinamide adenine dinucleotide phosphate - reduced in the cytosol. Glucose 6-phosphate dehydrogenase (EC 1.1.1.49), encoded by WP_021828376.1.
- 6-phospho-D-glucono-1,5-lactone + H2O => 6-Phospho-D-gluconate + H+ in the cytosol. 6-phosphogluconolactonase (EC 3.1.1.31), encoded by WP_021828375.1.
- 6-Phospho-D-gluconate + Nicotinamide adenine dinucleotide phosphate => CO2 + Nicotinamide adenine dinucleotide phosphate - reduced + D-Ribulose 5-phosphate in the cytosol. Phosphogluconate dehydrogenase (EC 1.1.1.44), encoded by WP_021828275.1.
- D-Ribulose 5-phosphate <=> D-Xylulose 5-phosphate in the cytosol. Ribulose 5-phosphate 3-epimerase (EC 5.1.3.1), encoded by WP_021828386.1.
- Alpha-D-Ribose 5-phosphate + D-Xylulose 5-phosphate <=> Glyceraldehyde 3-phosphate + Sedoheptulose 7-phosphate in the cytosol. Transketolase (EC 2.2.1.1), encoded by WP_021828640.1.
- Glyceraldehyde 3-phosphate + Sedoheptulose 7-phosphate <=> D-Erythrose 4-phosphate + D-Fructose 6-phosphate in the cytosol. Transaldolase (EC 2.2.1.2), encoded by WP_021828478.1.
- D-Erythrose 4-phosphate + D-Xylulose 5-phosphate <=> D-Fructose 6-phosphate + Glyceraldehyde 3-phosphate in the cytosol. Transketolase (EC 2.2.1.1), encoded by WP_021828640.1.
- Alpha-D-Ribose 5-phosphate <=> D-Ribulose 5-phosphate in the cytosol. Ribose-5-phosphate isomerase (EC 5.3.1.6), encoded by WP_064317828.1.
- D-Glucose 6-phosphate <=> Beta D glucose 6 phosphate in the cytosol. Glucose 6 phosphate isomerase (EC 5.3.1.9), encoded by WP_021828518.1.
- Nicotinamide adenine dinucleotide phosphate + Beta D glucose 6 phosphate => 6-phospho-D-glucono-1,5-lactone + H+ + Nicotinamide adenine dinucleotide phosphate - reduced in the cytosol. Beta-D-Glucose-6-phosphate NADP+ 1-oxoreductase (EC 1.1.1.49), encoded by WP_021828376.1.

Genes: WP_021828376.1, WP_021828518.1, WP_021828275.1, WP_021828375.1, WP_021828386.1, WP_064317828.1, WP_021828478.1, WP_021828640.1